# Protein biosynthesis > organelle machinery > plastidial ribosome > large ribosomal subunit proteome > component psRPL3

Organism: Magnolia biondii
Source: MapMan bin assignment (PLAZA 5.0)

Genes assigned to this bin (1):
- MBI18_g28942_MAGBIO

Identifier: 17.7.2.1.3
Parent bin: Protein biosynthesis > organelle machinery > plastidial ribosome > large ribosomal subunit proteome
